Tetrahydrofolate biosynthesis in Rhizomicrobium palustre

Class: Cofactor biosynthesis. Proteins placed by automatic annotation (unreviewed entries).

Sub-pathway: 7,8-dihydrofolate from 2-amino-4-hydroxy-6-hydroxymethyl-7,8-dihydropteridine diphosphate and 4-aminobenzoate
Step 1 of 2: dihydropteroate synthase (EC 2.5.1.15). Genes: FHS83_002066 (A0A846MYP2)
  (7,8-dihydropterin-6-yl)methyl diphosphate + 4-aminobenzoate = 7,8-dihydropteroate + diphosphate [RHEA:19949]
Step 2 of 2: tetrahydrofolate synthase (EC 6.3.2.17); dihydrofolate synthase (EC 6.3.2.12). Genes: FHS83_003815 (A0A846N647)
  (6S)-5,6,7,8-tetrahydrofolyl-(gamma-L-Glu)(n) + L-glutamate + ATP = (6S)-5,6,7,8-tetrahydrofolyl-(gamma-L-Glu)(n+1) + ADP + phosphate + H(+) [RHEA:10580]
  7,8-dihydropteroate + L-glutamate + ATP = 7,8-dihydrofolate + ADP + phosphate + H(+) [RHEA:23584]
  (6R)-5,10-methylenetetrahydrofolyl-(gamma-L-Glu)(n) + L-glutamate + ATP = (6R)-5,10-methylenetetrahydrofolyl-(gamma-L-Glu)(n+1) + ADP + phosphate + H(+) [RHEA:51912]
  10-formyltetrahydrofolyl-(gamma-L-Glu)(n) + L-glutamate + ATP = 10-formyltetrahydrofolyl-(gamma-L-Glu)(n+1) + ADP + phosphate + H(+) [RHEA:51904]

Sub-pathway: 5,6,7,8-tetrahydrofolate from 7,8-dihydrofolate
Step 1 of 1: dihydrofolate reductase (EC 1.5.1.3). Genes: FHS83_000784 (A0A846MVR3)
  (6S)-5,6,7,8-tetrahydrofolate + NADP(+) = 7,8-dihydrofolate + NADPH + H(+) [RHEA:15009]

Not placed at a step:
Other members. Genes: FHS83_003657 (A0A846N495)
